A KEGG organism pathway
Organism: Lacinutrix venerupis (Prokaryotes > Bacteria > Bacteroidota > Lacinutrix)
The steps and any description are KEGG's general ones. This genome's genes are matched to them by orthology.

[Reaction sequence 1 (genes listed for only part of it)]
Step 1: Propanoyl-CoA => (S)-Methylmalonyl-CoA. Reaction R01859. No gene is listed for this step.
Step 2: (S)-Methylmalonyl-CoA <=> (R)-Methylmalonyl-CoA. (R)-Methylmalonyl-CoA <=> (S)-Methylmalonyl-CoA (R02765, EC 5.1.99.1). Catalysed by methylmalonyl-CoA/ethylmalonyl-CoA epimerase: BWR22_01110.
Step 3: (R)-Methylmalonyl-CoA <=> Succinyl-CoA (R00833, EC 5.4.99.2). Catalysed by methylmalonyl-CoA mutase: BWR22_10775, BWR22_10785.

[Further reactions]
  (Z)-But-2-ene-1,2,3-tricarboxylate <=> (2S,3R)-3-Hydroxybutane-1,2,3-tricarboxylate. (2S,3R)-3-Hydroxybutane-1,2,3-tricarboxylate <=> (Z)-But-2-ene-1,2,3-tricarboxylate + H2O (R04425, EC 4.2.1.99). Catalysed by aconitate hydratase 2 / 2-methylisocitrate dehydratase: BWR22_09875.
  Propanoyl-CoA <=> Propionyladenylate. Propionyladenylate + CoA <=> AMP + Propanoyl-CoA (R00926, EC 6.2.1.1). Catalysed by acetyl-CoA synthetase: BWR22_07430.
  Propionyladenylate <=> Propanoate. ATP + Propanoate <=> Diphosphate + Propionyladenylate (R01354, EC 6.2.1.1). Catalysed by acetyl-CoA synthetase: BWR22_07430.
  Thiamin diphosphate + 2-Oxobutanoate => 2-(alpha-Hydroxypropyl)thiamine diphosphate. 2-Oxobutanoate + Thiamin diphosphate <=> 2-(alpha-Hydroxypropyl)thiamine diphosphate + CO2 (R10996, EC 1.2.4.4). Catalysed by 2-oxoisovalerate dehydrogenase E1 component: BWR22_03615, BWR22_08370.
  2-(alpha-Hydroxypropyl)thiamine diphosphate + Enzyme N6-(lipoyl)lysine <=> Enzyme N6-(S-propyldihydrolipoyl)lysine + Thiamin diphosphate (R10997, EC 1.2.4.4). Catalysed by 2-oxoisovalerate dehydrogenase E1 component: BWR22_03615, BWR22_08370.
  Enzyme N6-(dihydrolipoyl)lysine => Enzyme N6-(lipoyl)lysine. Enzyme N6-(dihydrolipoyl)lysine + NAD+ <=> Enzyme N6-(lipoyl)lysine + NADH + H+ (R07618, EC 1.8.1.4). Catalysed by dihydrolipoyl dehydrogenase: BWR22_07185, BWR22_09025.
  Acetyl-CoA => Malonyl-CoA. ATP + Acetyl-CoA + HCO3- <=> ADP + Orthophosphate + Malonyl-CoA (R00742, EC 6.4.1.2). Catalysed by acetyl-CoA carboxylase, biotin carboxylase subunit: BWR22_01160; acetyl-CoA carboxylase carboxyl transferase subunit alpha: BWR22_09760; acetyl-CoA carboxylase carboxyl transferase subunit beta: BWR22_13280; acetyl-CoA carboxylase biotin carboxyl carrier protein: BWR22_01155.
  Succinate <=> Succinyl-CoA. ATP + Succinate + CoA <=> ADP + Orthophosphate + Succinyl-CoA (R00405, EC 6.2.1.5). Catalysed by succinyl-CoA synthetase alpha subunit: BWR22_08015; succinyl-CoA synthetase beta subunit: BWR22_11210.
  Methylglyoxal => Hydroxyacetone. Methylglyoxal + NADPH + H+ <=> Hydroxyacetone + NADP+ (R02528, EC 1.1.1.-). Catalysed by NADP-dependent alcohol dehydrogenase: BWR22_12260.

The pathway described above: Propanoate metabolism - Lacinutrix venerupis
KEGG pathway lvn00640
Class: Metabolism > Carbohydrate metabolism
